Organism: Anthoceros agrestis
Source: MapMan bin assignment (PLAZA 5.0)

Genes assigned to this bin (1):
- AagrBONN_evm.TU.Sc2ySwM_344.5577

MapMan bin: Protein biosynthesis > ribosome biogenesis > large ribosomal subunit (LSU) > LSU processome > pre-60S ribosomal subunit nuclear assembly > ARPF2-ARRS1 assembly complex > component ARPF2
Identifier: 17.1.2.2.1.11.1
Parent bin: Protein biosynthesis > ribosome biogenesis > large ribosomal subunit (LSU) > LSU processome > pre-60S ribosomal subunit nuclear assembly > ARPF2-ARRS1 assembly complex
